RNA processing > pre-mRNA splicing > U2-type-intron-specific major spliceosome > U2 small nuclear ribonucleoprotein particle (snRNP) > splicing factor 3B complex > component SF3B5
Daucus carota, MapMan bin assignment (PLAZA 5.0)

Identifier: 16.2.1.2.4.5
Parent bin: RNA processing > pre-mRNA splicing > U2-type-intron-specific major spliceosome > U2 small nuclear ribonucleoprotein particle (snRNP) > splicing factor 3B complex

Genes assigned to this bin (2):
- DCAR_024259
- DCAR_025996
